Lysine metabolism in Alloprevotella tannerae ATCC 51259
Subsystem of AGORA2 Alloprevotella tannerae ATCC 51259, a genome-scale metabolic model of Alloprevotella tannerae ATCC 51259, version 2.01. It holds 4 reactions and 6 genes.

- LL-2,6-Diaminoheptanedioate + 2-Oxoglutarate ⇌ L-glutamate + H2O + H+ + 2,3,4,5-Tetrahydrodipicolinate in the cytosol. L,L-diaminopimelate aminotransferase (EC 2.6.1.83), encoded by g.2651.peg.2511 or g.2651.peg.1920.
- N2-Acetyl-L-aminoadipyl-delta-phosphate + NADPH → N2-Acetyl-L-aminoadipate semialdehyde + NADP+ + phosphate in the cytosol. Lysine biosynthesis AAA pathway 2/AcetylCoA to Lysine, encoded by g.2651.peg.1614 or g.2651.peg.992.
- LL-2,6-Diaminoheptanedioate ⇌ meso-2,6-Diaminoheptanedioate in the cytosol. diaminopimelate epimerase (EC 5.1.1.7), encoded by g.2651.peg.1969 or g.2651.peg.2022.
- L-2-Amino-6-oxopimelate → H2O + H+ + 2,3,4,5-Tetrahydrodipicolinate in the cytosol. L-2-Amino-6-oxopimelate conversion to 2,3,4,5-Tetrahydrodipicolinate (spontaneous), no gene assigned.

Genes: g.2651.peg.2511, g.2651.peg.1920, g.2651.peg.1614, g.2651.peg.992, g.2651.peg.1969, g.2651.peg.2022